D-alanine biosynthesis in Corallococcus aberystwythensis

Class: Amino-acid biosynthesis. Proteins placed by automatic annotation (unreviewed entries).

Sub-pathway: D-alanine from L-alanine
Step 1 of 1: alanine racemase (EC 5.1.1.1). Genes: alr (D7W81_06535, A0A3A8R047)
  L-alanine = D-alanine [RHEA:20249]
